Osmoregulated periplasmic glucan (OPG) biosynthesis in Intestinirhabdus alba

Class: Glycan metabolism. Proteins placed by automatic annotation (unreviewed entries).

Other members. Genes: mdoG (GJV78_10020, A0A6L6II92), mdoH (GJV78_10015, A0A6L6II97), mdoD (GJV78_06845, A0A6L6IJD7), mdoC (GJV78_10025, A0A6L6IP75)
